Thymidylate biosynthesis in Jeotgalibacillus malaysiensis

Genome GCF_000818095.1 (Bacilli); 3 of 7 orthologous groups present.

- Dut2, Dimeric dUTPase (COG4508; EC 3.6.1.23): JMA_RS11725 (WP_039810253.1, 161 aa), JMA_RS13435 (WP_039810951.1, 193 aa)
  dUTP + H2O = dUMP + diphosphate + H(+)
- ThyA, Thymidylate synthase (COG0207; EC 2.1.1.45): JMA_RS09440 (WP_039809287.1, 313 aa), JMA_RS20450 (WP_040109462.1, 319 aa)
  dUMP + (6R)-5,10-methylene-5,6,7,8-tetrahydrofolate = 7,8-dihydrofolate + dTMP
- Tmk, Thymidylate kinase (COG0125; EC 2.7.4.9): JMA_RS00225 (WP_039806126.1, 212 aa), JMA_RS20360 (WP_040109441.1, 214 aa)
  dTMP + ATP = dTDP + ADP
Not found in this genome: NrdD (COG1328), Dcd (COG0717), Dut (COG0756), ThyX (COG1351)
